Pectin degradation in Clostridium tarantellae

Class: Glycan metabolism. Proteins placed by automatic annotation (unreviewed entries).

Sub-pathway: 2-dehydro-3-deoxy-D-gluconate from pectin
Step 4 of 5: 5-dehydro-4-deoxy-D-glucuronate isomerase (EC 5.3.1.17). Genes: kduI (GBZ86_09950, A0A6I1MMU1)
  5-dehydro-4-deoxy-D-glucuronate = 3-deoxy-D-glycero-2,5-hexodiulosonate [RHEA:23896]
